Corynebacterium sp. MSK084
==========================

Carbohydrate-active enzymes of this genome, by CAZy family (locus or protein name [GenBank protein]).
Taxonomy ID: 3050202
Lineage: cellular organisms; Bacteria; Bacillati; Actinomycetota; Actinomycetes; Mycobacteriales; Corynebacteriaceae; Corynebacterium; unclassified Corynebacterium
Glycoside Hydrolases (GH) in 11 proteins; GlycosylTransferases (GT) in 23 proteins; Carbohydrate Esterases (CE) in 6 proteins

GH3 (1): QP960_010860 [XME11428.1]
GH13 (1): QP960_002785 [XME12086.1]
GH25 (1): QP960_005220 [XME12526.1]
GH32 (2): QP960_001995 [XME11934.1]; QP960_004755 [XME12436.1]
GH76 (1): QP960_010495 [XME11368.1]
GHnc (5): QP960_003480 [XME12211.1]; QP960_003560 [XME12673.1]; QP960_004365 [XME12366.1]; QP960_007435 (fragment) [XME10823.1]; QP960_003930 [XME12289.1]
GT2 (4): QP960_011045 [XME11456.1]; QP960_000585 [XME11686.1]; QP960_006110 [XME10585.1]; QP960_003030 [XME12132.1]
GT4 (5): QP960_008150 [XME10956.1]; QP960_001355 (MshA) [XME11817.1]; QP960_001675 [XME11875.1]; QP960_006905 [XME10728.1]; QP960_010895 [XME11435.1]
GT20 (1): QP960_009980 [XME11273.1]
GT28 (1): QP960_008035 (MurG) [XME10935.1]
GT39 (1): QP960_003890 [XME12677.1]
GT51 (2): QP960_001030 [XME11757.1]; QP960_011485 [XME11527.1]
GT53 (1): QP960_000545 [XME11678.1]
GT81 (1): QP960_004735 [XME12432.1]
GT85 (1): QP960_000550 [XME11679.1]
GT87 (2): QP960_010360 [XME11341.1]; QP960_008130 [XME10952.1]
GT89 (1): QP960_011030 [XME11453.1]
GT119 (2): QP960_000240 [XME11625.1]; QP960_008040 [XME10936.1]
GTnc (1): QP960_006990 [XME10738.1]
CE1 (2): QP960_010985 [XME11450.1]; QP960_011025 [XME11452.1]
CE4 (1): QP960_000135 [XME11606.1]
CE9 (1): QP960_000205 [XME11619.1]
CE14 (2): QP960_004430 (McA) [XME12378.1]; QP960_004655 [XME12419.1]